Aminoacyl-tRNA synthetases in Halothermothrix orenii H 168

Genome GCF_000020485.1 (Clostridia); 23 of 26 orthologous groups present.

- AlaS, Alanyl-tRNA synthetase (COG0013; EC 6.1.1.7): HORE_RS03065 (WP_012635520.1, 876 aa)
  tRNA(Ala) + L-alanine + ATP = L-alanyl-tRNA(Ala) + AMP + diphosphate
- AsnS, Aspartyl/asparaginyl-tRNA synthetase (COG0017; EC 6.1.1.22): HORE_RS04280 (WP_012635759.1, 463 aa)
  tRNA(Asn) + L-asparagine + ATP = L-asparaginyl-tRNA(Asn) + AMP + diphosphate + H(+)
- ArgS, Arginyl-tRNA synthetase (COG0018; EC 6.1.1.19): HORE_RS04315 (WP_012635766.1, 566 aa)
  tRNA(Arg) + L-arginine + ATP = L-arginyl-tRNA(Arg) + AMP + diphosphate
- AspS, Aspartyl-tRNA synthetase (COG0173; EC 6.1.1.12): HORE_RS06345 (WP_012636148.1, 590 aa)
  tRNA(Asp) + L-aspartate + ATP = L-aspartyl-tRNA(Asp) + AMP + diphosphate
- CysS, Cysteinyl-tRNA synthetase (COG0215; EC 6.1.1.16): HORE_RS00585 (WP_012635056.1, 484 aa)
  tRNA(Cys) + L-cysteine + ATP = L-cysteinyl-tRNA(Cys) + AMP + diphosphate
- GatA, Asp-tRNAAsn/Glu-tRNAGln amidotransferase A subunit or related amidase (COG0154; EC 6.3.5.7): HORE_RS01280 (WP_012635192.1, 477 aa)
  L-glutamyl-tRNA(Gln) + L-glutamine + ATP + H2O = L-glutaminyl-tRNA(Gln) + L-glutamate + ADP + phosphate + H(+)
- GatB, Asp-tRNAAsn/Glu-tRNAGln amidotransferase B subunit (COG0064): HORE_RS01285 (WP_012635193.1, 482 aa)
- GatC, Asp-tRNAAsn/Glu-tRNAGln amidotransferase C subunit (COG0721): HORE_RS01275 (WP_012635191.1, 95 aa)
- GlyS, Glycyl-tRNA synthetase beta subunit (COG0751; EC 6.1.1.14): HORE_RS06505 (WP_012636178.1, 686 aa)
  tRNA(Gly) + glycine + ATP = glycyl-tRNA(Gly) + AMP + diphosphate
- GlyQ, Glycyl-tRNA synthetase alpha subunit (COG0752; EC 6.1.1.14): HORE_RS06510 (WP_012636179.1, 282 aa)
  tRNA(Gly) + glycine + ATP = glycyl-tRNA(Gly) + AMP + diphosphate
- HisS, Histidyl-tRNA synthetase (COG0124; EC 6.1.1.21): HORE_RS01205 (WP_012635177.1, 418 aa), HORE_RS06350 (WP_012636149.1, 419 aa)
  tRNA(His) + L-histidine + ATP = L-histidyl-tRNA(His) + AMP + diphosphate + H(+)
- IleS, Isoleucyl-tRNA synthetase (COG0060; EC 6.1.1.5): HORE_RS04880 (WP_012635870.1, 929 aa)
  tRNA(Ile) + L-isoleucine + ATP = L-isoleucyl-tRNA(Ile) + AMP + diphosphate
- LeuS, Leucyl-tRNA synthetase (COG0495; EC 6.1.1.4): HORE_RS06960 (WP_012636271.1, 830 aa)
  tRNA(Leu) + L-leucine + ATP = L-leucyl-tRNA(Leu) + AMP + diphosphate
- LysU, Lysyl-tRNA synthetase (class II) (COG1190; EC 6.1.1.6): HORE_RS00460 (WP_012635035.1, 491 aa)
  tRNA(Lys) + L-lysine + ATP = L-lysyl-tRNA(Lys) + AMP + diphosphate
- MetG, Methionyl-tRNA synthetase (COG0143; EC 6.1.1.10): HORE_RS02875 (WP_012635489.1, 540 aa), HORE_RS10495 (WP_015923744.1, 653 aa)
  tRNA(Met) + L-methionine + ATP = L-methionyl-tRNA(Met) + AMP + diphosphate
- PheS, Phenylalanyl-tRNA synthetase alpha subunit (COG0016; EC 6.1.1.20): HORE_RS03005 (WP_012635508.1, 341 aa)
  tRNA(Phe) + L-phenylalanine + ATP = L-phenylalanyl-tRNA(Phe) + AMP + diphosphate + H(+)
- PheT, Phenylalanyl-tRNA synthetase beta subunit (COG0072; EC 6.1.1.20): HORE_RS03010 (WP_012635509.1, 799 aa)
  tRNA(Phe) + L-phenylalanine + ATP = L-phenylalanyl-tRNA(Phe) + AMP + diphosphate + H(+)
- ProS, Prolyl-tRNA synthetase (COG0442; EC 6.1.1.15): HORE_RS04095 (WP_012635722.1, 568 aa)
  tRNA(Pro) + L-proline + ATP = L-prolyl-tRNA(Pro) + AMP + diphosphate
- SerS, Seryl-tRNA synthetase (COG0172; EC 6.1.1.11): HORE_RS10895 (WP_015923820.1, 422 aa)
  (1) tRNA(Ser) + L-serine + ATP = L-seryl-tRNA(Ser) + AMP + diphosphate + H(+). (2) tRNA(Sec) + L-serine + ATP = L-seryl-tRNA(Sec) + AMP + diphosphate + H(+)
- TrpS, Tryptophanyl-tRNA synthetase (COG0180; EC 6.1.1.2): HORE_RS04730 (WP_012635840.1, 333 aa)
  tRNA(Trp) + L-tryptophan + ATP = L-tryptophyl-tRNA(Trp) + AMP + diphosphate + H(+)
- TyrS, Tyrosyl-tRNA synthetase (COG0162; EC 6.1.1.1): HORE_RS03040 (WP_012635515.1, 407 aa)
  tRNA(Tyr) + L-tyrosine + ATP = L-tyrosyl-tRNA(Tyr) + AMP + diphosphate + H(+)
- ThrS, Threonyl-tRNA synthetase (COG0441; EC 6.1.1.3): HORE_RS02980 (WP_012635503.1, 646 aa), HORE_RS05640 (WP_012636016.1, 549 aa)
  tRNA(Thr) + L-threonine + ATP = L-threonyl-tRNA(Thr) + AMP + diphosphate + H(+)
- ValS, Valyl-tRNA synthetase (COG0525; EC 6.1.1.9): HORE_RS07595 (WP_012636391.1, 882 aa)
  tRNA(Val) + L-valine + ATP = L-valyl-tRNA(Val) + AMP + diphosphate
Not found in this genome: GRS1 (COG0423), LysS (COG1384), SepRS (COG2024)
